Pathway: Lysine degradation - Kineothrix sp. MB12-C1
KEGG pathway kib00310
Organism: Kineothrix sp. MB12-C1 (Prokaryotes > Bacteria > Clostridia > Kineothrix)
Projected from a reference pathway through KEGG orthologs, so not all of it need apply to this organism.
Only part of this genome's gene assignments is listed here.
Class: Metabolism > Amino acid metabolism

Reactions
* Acetoacetyl-CoA => Acetyl-CoA. 2 Acetyl-CoA <=> CoA + Acetoacetyl-CoA (R00238, EC 2.3.1.9). Catalysed by acetyl-CoA C-acetyltransferase: RBB56_05635.
* 4-Trimethylammoniobutanal => 4-Trimethylammoniobutanoate. 4-Trimethylammoniobutanal + NAD+ + H2O <=> 4-Trimethylammoniobutanoate + NADH + H+ (R03283, EC 1.2.1.3). Catalysed by aldehyde dehydrogenase (NAD+): RBB56_08650.
